Pathway: Acarbose and validamycin biosynthesis - Poseidonibacter lekithochrous
KEGG pathway alk00525
Organism: Poseidonibacter lekithochrous (Prokaryotes > Bacteria > Campylobacterota > Poseidonibacter)
Genes are placed on KEGG's reference pathway by orthology. The organism may not use every step.
Class: Metabolism > Biosynthesis of other secondary metabolites

Reactions:
  D-Glucose 1-phosphate => dTDP-glucose. dTTP + D-Glucose 1-phosphate <=> Diphosphate + dTDP-glucose (R02328, EC 2.7.7.24). Catalysed by glucose-1-phosphate thymidylyltransferase: ALEK_2541.
  dTDP-glucose => dTDP-4-oxo-6-deoxy-D-glucose. dTDP-glucose <=> dTDP-4-oxo-6-deoxy-D-glucose + H2O (R06513, EC 4.2.1.46). Catalysed by dTDP-glucose 4,6-dehydratase: ALEK_2540.
